Organism: Segatella buccae ATCC 33574. Proteins placed by automatic annotation (unreviewed entries).

Sub-pathway: adenosylcobalamin from cob(II)yrinate a,c-diamide
Step 2 of 7: corrinoid adenosyltransferase (EC 2.5.1.17). Genes: HMPREF6485_1989 (E6K8Q3)
  2 cob(II)yrinate a,c diamide + reduced [electron-transfer flavoprotein] + 2 ATP = 2 adenosylcob(III)yrinate a,c-diamide + 2 triphosphate + oxidized [electron-transfer flavoprotein] + 3 H(+) [RHEA:11528]
  2 cob(II)alamin + reduced [electron-transfer flavoprotein] + 2 ATP = 2 adenosylcob(III)alamin + 2 triphosphate + oxidized [electron-transfer flavoprotein] + 3 H(+) [RHEA:28671]
Step 5 of 7: adenosylcobinamide-phosphate guanylyltransferase (EC 2.7.7.62); adenosylcobinamide kinase (EC 2.7.1.156). Genes: cobU (HMPREF6485_1709, E6K8D0)
  adenosylcob(III)inamide phosphate + GTP + H(+) = adenosylcob(III)inamide-GDP + diphosphate [RHEA:22712]
  adenosylcob(III)inamide + ATP = adenosylcob(III)inamide phosphate + ADP + H(+) [RHEA:15769]
  adenosylcob(III)inamide + GTP = adenosylcob(III)inamide phosphate + GDP + H(+) [RHEA:15765]
Step 7 of 7: adenosylcobinamide-GDP ribazoletransferase (EC 2.7.8.26). Genes: cobS (HMPREF6485_1707, E6K8C8)
  alpha-ribazole + adenosylcob(III)inamide-GDP = adenosylcob(III)alamin + GMP + H(+) [RHEA:16049]
  alpha-ribazole 5'-phosphate + adenosylcob(III)inamide-GDP = adenosylcob(III)alamin 5'-phosphate + GMP + H(+) [RHEA:23560]

Not placed at a step:
Other members. Genes: cobQ (HMPREF6485_1990, E6K8Q4), cobD (HMPREF6485_1992, E6K8Q6)

Pathway: adenosylcobalamin biosynthesis (cofactor biosynthesis) in Segatella buccae ATCC 33574.
